Clavulanic acid biosynthesis in Nocardia exalbida NBRC 100660
Subsystem of 1206729.4 (emmamglass/ProbioticsAndWomensHealth), a genome-scale metabolic model of Nocardia exalbida NBRC 100660. It holds 4 reactions and 2 genes.
The model file names no subsystems; reactions are grouped by the subsystem or pathway that their identifiers have in BiGG, VMH, KEGG or MetaCyc, so a group may be only a fragment of its pathway.
Gene identifiers with a prefix, such as svi:Svir_33410, appear to be sequence matches in KEGG and can belong to other species.

reaction | equation | compartment | EC | gene rule | PMID
Deoxyamidinoproclavaminate,2-Oxoglutarate:Oxygen Oxidoreductase (3-Hydroxylating) | Deoxyamidinoproclavaminate + O2 + 2-Oxoglutarate → Amidinoproclavaminate + CO2 + Succinate | cytosol | 1.14.11.21 | svi:Svir_33410 | -
Proclavaminate,2-Oxoglutarate:Oxygen Oxidoreductase (Cyclyzing) | Proclavaminate + O2 + 2-Oxoglutarate → Dihydroclavaminate + H2O + CO2 + Succinate | cytosol | 1.14.11.21 | svi:Svir_33410 | -
Dihydroclavaminate,2-Oxoglutarate:Oxygen Oxidoreductase (Desaturating) | Dihydroclavaminate + O2 + 2-Oxoglutarate → Clavaminate + H2O + CO2 + Succinate | cytosol | 1.14.11.21 | svi:Svir_33410 | -
clavulanate:NADP+ oxidoreductase | Clavulanate-9-aldehyde + NADPH + H+ ⇌ Clavulanate + NADP | cytosol | - | svi:Svir_33490 | -

Genes: svi:Svir_33410, svi:Svir_33490